Pathway: Degradation of flavonoids - Nocardioides seonyuensis
KEGG pathway nsn00946
Organism: Nocardioides seonyuensis (Prokaryotes > Bacteria > Actinomycetota > Nocardioides)
Genes are placed on KEGG's reference pathway by orthology. The organism may not use every step.
Only part of this genome's gene assignments is listed here.
Class: Metabolism > Biosynthesis of other secondary metabolites

Reactions:
- Daidzin => Daidzein. Daidzin + H2O <=> Daidzein + beta-D-Glucose (R13051, EC 3.2.1.21). Catalysed by beta-glucosidase: EXE58_08580, EXE58_08870.
- Genistin => Genistein. Genistin + H2O <=> Genistein + beta-D-Glucose (R13052, EC 3.2.1.21). Catalysed by beta-glucosidase: EXE58_08580, EXE58_08870.
- Isoquercitrin => Quercetin. Isoquercitrin + H2O <=> Quercetin + beta-D-Glucose (R13065, EC 3.2.1.21). Catalysed by beta-glucosidase: EXE58_08580, EXE58_08870.
- Naringenin 7-O-beta-D-glucoside => Naringenin. Naringenin 7-O-beta-D-glucoside + H2O <=> Naringenin + beta-D-Glucose (R13081, EC 3.2.1.21). Catalysed by beta-glucosidase: EXE58_08580, EXE58_08870.
